Organism: Sagittula marina. Proteins placed by automatic annotation (unreviewed entries).

Sub-pathway: CoA from (R)-pantothenate
Step 1 of 5: pantothenate kinase (EC 2.7.1.33). Genes: coaX (GGQ68_004543, A0A7W6GUU6)
  (R)-pantothenate + ATP = (R)-4'-phosphopantothenate + ADP + H(+) [RHEA:16373]
Step 3 of 5: phosphopantothenoylcysteine decarboxylase (EC 4.1.1.36); phosphopantothenate--cysteine ligase (CTP) (EC 6.3.2.5). Genes: coaBC (GGQ68_000465, A0A7W6GSJ0)
  N-[(R)-4-phosphopantothenoyl]-L-cysteine + H(+) = (R)-4'-phosphopantetheine + CO2 [RHEA:16793]
  (R)-4'-phosphopantothenate + L-cysteine + CTP = N-[(R)-4-phosphopantothenoyl]-L-cysteine + CMP + diphosphate + H(+) [RHEA:19397]
Step 4 of 5: pantetheine-phosphate adenylyltransferase (EC 2.7.7.3). Genes: coaD (GGQ68_001776, A0A7W6GSB8)
  (R)-4'-phosphopantetheine + ATP + H(+) = 3'-dephospho-CoA + diphosphate [RHEA:19801]
Step 5 of 5: dephospho-CoA kinase (EC 2.7.1.24). Genes: coaE (GGQ68_000051, A0A7W6DI52)
  3'-dephospho-CoA + ATP = ADP + CoA + H(+) [RHEA:18245]

Pathway: coenzyme A biosynthesis (cofactor biosynthesis) in Sagittula marina.
